Organism: Seriola dumerili. Proteins placed by automatic annotation (unreviewed entries).

Member: alpha-1,3-mannosyl-glycoprotein 2-beta-N-acetylglucosaminyltransferase (EC 2.4.1.101). Genes: ENSSDUG00000006924.1 (A0A3B4TTU6), ENSSDUG00000011584.1 (A0A3B4UDT6)
  N(4)-(alpha-D-Man-(1->3)-[alpha-D-Man-(1->3)-[alpha-D-Man-(1->6)]-alpha-D-Man-(1->6)]-beta-D-Man-(1->4)-beta-D-GlcNAc-(1->4)-beta-D-GlcNAc)-L-asparaginyl-[protein] (N-glucan mannose isomer 5A1,2) + UDP-N-acetyl-alpha-D-glucosamine = N(4)-{beta-D-GlcNAc-(1->2)-alpha-D-Man-(1->3)-[alpha-D-Man-(1->3)-[alpha-D-Man-(1->6)]-alpha-D-Man-(1->6)]-beta-D-Man-(1->4)-beta-D-GlcNAc-(1->4)-beta-D-GlcNAc}-L-asparaginyl-[protein] + UDP + H(+) [RHEA:11456]
Member: glycoprotein 6-alpha-L-fucosyltransferase (EC 2.4.1.68). Genes: ENSSDUG00000004007.1 (A0A3B4TGX7)
  N(4)-{beta-D-GlcNAc-(1->2)-alpha-D-Man-(1->3)-[beta-D-GlcNAc-(1->2)-alpha-D-Man-(1->6)]-beta-D-Man-(1->4)-beta-D-GlcNAc-(1->4)-beta-D-GlcNAc}-L-asparaginyl-[protein] + GDP-beta-L-fucose = an N(4)-{beta-D-GlcNAc-(1->2)-alpha-D-Man-(1->3)-[beta-D-GlcNAc-(1->2)-alpha-D-Man-(1->6)]-beta-D-Man-(1->4)-beta-D-GlcNAc-(1->4)-[alpha-L-Fuc-(1->6)]-beta-D-GlcNAc}-L-asparaginyl-[protein] + GDP + H(+) [RHEA:12985]
Member: UDP-N-acetylglucosamine--dolichyl-phosphate N-acetylglucosaminephosphotransferase (EC 2.7.8.15). Genes: ENSSDUG00000010772.1 (A0A3B4U9A0)
  a di-trans,poly-cis-dolichyl phosphate + UDP-N-acetyl-alpha-D-glucosamine = an N-acetyl-alpha-D-glucosaminyl-diphospho-di-trans,poly-cis-dolichol + UMP [RHEA:13289]
Member: dolichyldiphosphatase (EC 3.6.1.43). Genes: ENSSDUG00000007756.1 (A0A3B4TWE4)
  a di-trans,poly-cis-dolichyl diphosphate + H2O = a di-trans,poly-cis-dolichyl phosphate + phosphate + H(+) [RHEA:14385]
Member: xylosylprotein 4-beta-galactosyltransferase (EC 2.4.1.133). Genes: ENSSDUG00000014293.1 (A0A3B4ULP8)
  3-O-(beta-D-xylosyl)-L-seryl-[protein] + UDP-alpha-D-galactose = 3-O-(beta-D-galactosyl-(1->4)-beta-D-xylosyl)-L-seryl-[protein] + UDP + H(+) [RHEA:15297]
Member: N-acetylgalactosaminide beta-1,3-galactosyltransferase (EC 2.4.1.122). Genes: ENSSDUG00000007062.1 (A0A3B4TV40), ENSSDUG00000012014.1 (A0A3B4UDG9), ENSSDUG00000012311.1 (A0A3B4UDZ2)
  an N-acetyl-alpha-D-galactosaminyl derivative + UDP-alpha-D-galactose = a beta-D-galactosyl-(1->3)-N-acetyl-alpha-D-galactosaminyl derivative + UDP + H(+) [RHEA:15621]
Member: alpha-1,6-mannosyl-glycoprotein 6-beta-N-acetylglucosaminyltransferase (EC 2.4.1.155). Genes: ENSSDUG00000000851.1 (A0A3B4T4X1), ENSSDUG00000010619.1 (A0A3B4U857), ENSSDUG00000011000.1 (A0A3B4UAB9), ENSSDUG00000015988.1 (A0A3B4UVU7), ENSSDUG00000020285.1 (A0A3B4VB87)
  N(4)-{beta-D-GlcNAc-(1->2)-[beta-D-GlcNAc-(1->4)]-alpha-D-Man-(1->3)-[beta-D-GlcNAc-(1->2)-alpha-D-Man-(1->6)]-beta-D-Man-(1->4)-beta-D-GlcNAc-(1->4)-beta-D-GlcNAc}-L-asparaginyl-[protein] + UDP-N-acetyl-alpha-D-glucosamine = N(4)-{beta-D-GlcNAc-(1->2)-[beta-D-GlcNAc-(1->4)]-alpha-D-Man-(1->3)-[beta-D-GlcNAc-(1->2)-[beta-D-GlcNAc-(1->6)]-alpha-D-Man-(1->6)]-beta-D-Man-(1->4)-beta-D-GlcNAc-(1->4)-beta-D-GlcNAc}-L-asparaginyl-[protein] + UDP + H(+) [RHEA:16921]
Member: N-acetyllactosamine synthase (EC 2.4.1.90). Genes: ENSSDUG00000004229.1 (A0A3B4THS7), ENSSDUG00000006975.1 (A0A3B4TT79), ENSSDUG00000011582.1 (A0A3B4UCI5), ENSSDUG00000015879.1 (A0A3B4UT66), ENSSDUG00000015568.1 (A0A3B4UU67)
  N-acetyl-D-glucosamine + UDP-alpha-D-galactose = beta-D-galactosyl-(1->4)-N-acetyl-D-glucosamine + UDP + H(+) [RHEA:17745]
Member: N-acetyllactosamine synthase (EC 2.4.1.90); neolactotriaosylceramide beta-1,4-galactosyltransferase (EC 2.4.1.275); beta-N-acetylglucosaminylglycopeptide beta-1,4-galactosyltransferase (EC 2.4.1.38). Genes: ENSSDUG00000015513.1 (A0A3B4URP5), ENSSDUG00000015472.1 (A0A3B4USA5)
  N-acetyl-D-glucosamine + UDP-alpha-D-galactose = beta-D-galactosyl-(1->4)-N-acetyl-D-glucosamine + UDP + H(+) [RHEA:17745]
  a beta-D-GlcNAc-(1->3)-beta-D-Gal-(1->4)-beta-D-Glc-(1<->1)-Cer(d18:1(4E)) + UDP-alpha-D-galactose = a neolactoside nLc4Cer(d18:1(4E)) + UDP + H(+) [RHEA:31499]
  an N-acetyl-beta-D-glucosaminyl derivative + UDP-alpha-D-galactose = a beta-D-galactosyl-(1->4)-N-acetyl-beta-D-glucosaminyl derivative + UDP + H(+) [RHEA:22932]
  a beta-D-glucosylceramide + UDP-alpha-D-galactose = a beta-D-galactosyl-(1->4)-beta-D-glucosyl-(1<->1)-ceramide + UDP + H(+) [RHEA:62552]
  a neolactoside IV(3)-beta-GlcNAc-nLc4Cer + UDP-alpha-D-galactose = a neolactoside nLc6Cer + UDP + H(+) [RHEA:62548]
Member: N-acetylglucosaminyl-proteoglycan 4-beta-glucuronosyltransferase (EC 2.4.1.225); glucuronosyl-N-acetylglucosaminyl-proteoglycan 4-alpha-N-acetylglucosaminyltransferase (EC 2.4.1.224). Genes: ENSSDUG00000005320.1 (A0A3B4TMK6), ENSSDUG00000012893.1 (A0A3B4UHG3), ENSSDUG00000020360.1 (A0A3B4VC27), ENSSDUG00000020501.1 (A0A3B4VCR9)
  3-O-{alpha-D-GlcNAc-[(1->4)-beta-D-GlcA-(1->4)-alpha-D-GlcNAc](n)-(1->4)-beta-D-GlcA-(1->3)-beta-D-Gal-(1->3)-beta-D-Gal-(1->4)-beta-D-Xyl}-L-seryl-[protein] + UDP-alpha-D-glucuronate = 3-O-{[(1->4)-beta-D-GlcA-(1->4)-alpha-D-GlcNAc](n+1)-(1->4)-beta-D-GlcA-(1->3)-beta-D-Gal-(1->3)-beta-D-Gal-(1->4)-beta-D-Xyl}-L-seryl-[protein] + UDP + H(+) [RHEA:20908]
  3-O-{[(1->4)-beta-D-GlcA-(1->4)-alpha-D-GlcNAc](n)-(1->4)-beta-D-GlcA-(1->3)-beta-D-Gal-(1->3)-beta-D-Gal-(1->4)-beta-D-Xyl}-L-seryl-[protein] + UDP-N-acetyl-alpha-D-glucosamine = 3-O-{alpha-D-GlcNAc-[(1->4)-beta-D-GlcA-(1->4)-alpha-D-GlcNAc](n)-(1->4)-beta-D-GlcA-(1->3)-beta-D-Gal-(1->3)-beta-D-Gal-(1->4)-beta-D-Xyl}-L-seryl-[protein] + UDP + H(+) [RHEA:16213]
Member: dolichyl-phosphate beta-D-mannosyltransferase (EC 2.4.1.83). Genes: ENSSDUG00000018236.1 (A0A3B4V4P9)
  a di-trans,poly-cis-dolichyl phosphate + GDP-alpha-D-mannose = a di-trans,poly-cis-dolichyl beta-D-mannosyl phosphate + GDP [RHEA:21184]
Member: dolichyl-diphosphooligosaccharide--protein glycotransferase (EC 2.4.99.18). Genes: ENSSDUG00000004985.1 (A0A3B4TLC2), ENSSDUG00000019221.1 (A0A3B4V711), ENSSDUG00000019421.1 (A0A3B4V7T8)
  a di-trans,poly-cis-dolichyl diphosphooligosaccharide + L-asparaginyl-[protein] = N(4)-(oligosaccharide-(1->4)-N-acetyl-beta-D-glucosaminyl-(1->4)-N-acetyl-beta-D-glucosaminyl)-L-asparaginyl-[protein] + a di-trans,poly-cis-dolichyl diphosphate + H(+) [RHEA:22980]
Member: galactosylgalactosylxylosylprotein 3-beta-glucuronosyltransferase (EC 2.4.1.135). Genes: ENSSDUG00000013761.1 (A0A3B4UJL0), ENSSDUG00000017562.1 (A0A3B4V0R3), ENSSDUG00000019403.1 (A0A3B4V818), ENSSDUG00000021450.1 (A0A3B4VFR9)
  3-O-(beta-D-galactosyl-(1->3)-beta-D-galactosyl-(1->4)-beta-D-xylosyl)-L-seryl-[protein] + UDP-alpha-D-glucuronate = 3-O-(beta-D-GlcA-(1->3)-beta-D-Gal-(1->3)-beta-D-Gal-(1->4)-beta-D-Xyl)-L-seryl-[protein] + UDP + H(+) [RHEA:24168]
Member: GDP-Man:Man2GlcNAc2-PP-dolichol alpha-1,6-mannosyltransferase (EC 2.4.1.257); GDP-Man:Man1GlcNAc2-PP-dolichol alpha-1,3-mannosyltransferase (EC 2.4.1.132). Genes: ENSSDUG00000012220.1 (A0A3B4UGB1)
  an alpha-D-Man-(1->3)-beta-D-Man-(1->4)-beta-D-GlcNAc-(1->4)-alpha-D-GlcNAc-diphospho-di-trans,poly-cis-dolichol + GDP-alpha-D-mannose = an alpha-D-Man-(1->3)-[alpha-D-Man-(1->6)]-beta-D-Man-(1->4)-beta-D-GlcNAc-(1->4)-alpha-D-GlcNAc-diphospho-di-trans,poly-cis-dolichol + GDP + H(+) [RHEA:29519]
  a beta-D-Man-(1->4)-beta-D-GlcNAc-(1->4)-alpha-D-GlcNAc-diphospho-di-trans,poly-cis-dolichol + GDP-alpha-D-mannose = an alpha-D-Man-(1->3)-beta-D-Man-(1->4)-beta-D-GlcNAc-(1->4)-alpha-D-GlcNAc-diphospho-di-trans,poly-cis-dolichol + GDP + H(+) [RHEA:29515]
  a beta-D-Man-(1->4)-beta-D-GlcNAc-(1->4)-alpha-D-GlcNAc-diphospho-di-trans,poly-cis-dolichol + GDP-alpha-D-mannose = an alpha-D-Man-(1->6)-beta-D-Man-(1->4)-beta-D-GlcNAc-(1->4)-alpha-D-GlcNAc-diphospho-di-trans,poly-cis-dolichol + GDP + H(+) [RHEA:79023]
  an alpha-D-Man-(1->6)-beta-D-Man-(1->4)-beta-D-GlcNAc-(1->4)-alpha-D-GlcNAc-diphospho-di-trans,poly-cis-dolichol + GDP-alpha-D-mannose = an alpha-D-Man-(1->3)-[alpha-D-Man-(1->6)]-beta-D-Man-(1->4)-beta-D-GlcNAc-(1->4)-alpha-D-GlcNAc-diphospho-di-trans,poly-cis-dolichol + GDP + H(+) [RHEA:79027]
Member: GDP-Man:Man3GlcNAc2-PP-dolichol alpha-1,2-mannosyltransferase (EC 2.4.1.131). Genes: ENSSDUG00000012623.1 (A0A3B4UF93), ALG11 (A0A3B4VH09)
  an alpha-D-Man-(1->3)-[alpha-D-Man-(1->6)]-beta-D-Man-(1->4)-beta-D-GlcNAc-(1->4)-alpha-D-GlcNAc-diphospho-di-trans,poly-cis-dolichol + 2 GDP-alpha-D-mannose = an alpha-D-Man-(1->2)-alpha-D-Man-(1->2)-alpha-D-Man-(1->3)-[alpha-D-Man-(1->6)]-beta-D-Man-(1->4)-beta-D-GlcNAc-(1->4)-alpha-D-GlcNAc-diphospho-di-trans,poly-cis-dolichol + 2 GDP + 2 H(+) [RHEA:29523]
Member: dolichyl-P-Man:Man5GlcNAc2-PP-dolichol alpha-1,3-mannosyltransferase (EC 2.4.1.258). Genes: ENSSDUG00000017567.1 (A0A3B4V072)
  an alpha-D-Man-(1->2)-alpha-D-Man-(1->2)-alpha-D-Man-(1->3)-[alpha-D-Man-(1->6)]-beta-D-Man-(1->4)-beta-D-GlcNAc-(1->4)-alpha-D-GlcNAc-diphospho-di-trans,poly-cis-dolichol + a di-trans,poly-cis-dolichyl beta-D-mannosyl phosphate = an alpha-D-Man-(1->2)-alpha-D-Man-(1->2)-alpha-D-Man-(1->3)-[alpha-D-Man-(1->3)-alpha-D-Man-(1->6)]-beta-D-Man-(1->4)-beta-D-GlcNAc-(1->4)-alpha-D-GlcNAc-diphospho-di-trans,poly-cis-dolichol + a di-trans,poly-cis-dolichyl phosphate + H(+) [RHEA:29527]
Member: dolichyl-P-Man:Man7GlcNAc2-PP-dolichol alpha-1,6-mannosyltransferase (EC 2.4.1.260). Genes: ENSSDUG00000011539.1 (A0A3B4UBW6)
  an alpha-D-Man-(1->2)-alpha-D-Man-(1->2)-alpha-D-Man-(1->3)-[alpha-D-Man-(1->2)-alpha-D-Man-(1->3)-alpha-D-Man-(1->6)]-beta-D-Man-(1->4)-beta-D-GlcNAc-(1->4)-alpha-D-GlcNAc-diphospho-di-trans,poly-cis-dolichol + a di-trans,poly-cis-dolichyl beta-D-mannosyl phosphate = an alpha-D-Man-(1->2)-alpha-D-Man-(1->2)-alpha-D-Man-(1->3)-[alpha-D-Man-(1->2)-alpha-D-Man-(1->3)-[alpha-D-Man-(1->6)]-alpha-D-Man-(1->6)]-beta-D-Man-(1->4)-beta-D-GlcNAc-(1->4)-alpha-D-GlcNAc-diphospho-di-trans,poly-cis-dolichol + a di-trans,poly-cis-dolichyl phosphate + H(+) [RHEA:29535]
Member: dolichyl-P-Glc:Man9GlcNAc2-PP-dolichol alpha-1,3-glucosyltransferase (EC 2.4.1.267). Genes: ENSSDUG00000013498.1 (A0A3B4UJF3)
  an alpha-D-Man-(1->2)-alpha-D-Man-(1->2)-alpha-D-Man-(1->3)-[alpha-D-Man-(1->2)-alpha-D-Man-(1->3)-[alpha-D-Man-(1->2)-alpha-D-Man-(1->6)]-alpha-D-Man-(1->6)]-beta-D-Man-(1->4)-beta-D-GlcNAc-(1->4)-alpha-D-GlcNAc-diphospho-di-trans,poly-cis-dolichol + a di-trans,poly-cis-dolichyl beta-D-glucosyl phosphate = an alpha-D-Glc-(1->3)-alpha-D-Man-(1->2)-alpha-D-Man-(1->2)-alpha-D-Man-(1->3)-[alpha-D-Man-(1->2)-alpha-D-Man-(1->3)-[alpha-D-Man-(1->2)-alpha-D-Man-(1->6)]-alpha-D-Man-(1->6)]-beta-D-Man-(1->4)-beta-D-GlcNAc-(1->4)-alpha-D-GlcNAc-diphospho-di-trans,poly-cis-dolichol + a di-trans,poly-cis-dolichyl phosphate + H(+) [RHEA:30635]
Member: glucosylceramide beta-1,4-galactosyltransferase (EC 2.4.1.274). Genes: ENSSDUG00000016269.1 (A0A3B4UVF2), ENSSDUG00000018662.1 (A0A3B4V4W7)
  a beta-D-glucosyl-(1<->1')-N-acylsphing-4-enine + UDP-alpha-D-galactose = a beta-D-Gal-(1->4)-beta-D-Glc-(1<->1)-Cer(d18:1(4E)) + UDP + H(+) [RHEA:31495]
Member: protein O-mannose beta-1,4-N-acetylglucosaminyltransferase (EC 2.4.1.312). Genes: ENSSDUG00000010027.1 (A0A3B4U6I1)
  3-O-(alpha-D-mannosyl)-L-threonyl-[protein] + UDP-N-acetyl-alpha-D-glucosamine = 3-O-(N-acetyl-beta-D-glucosaminyl-(1->4)-alpha-D-mannosyl)-L-threonyl-[protein] + UDP + H(+) [RHEA:37663]
Member. Genes: ENSSDUG00000007878.1 (A0A3B4TYJ6)
  3-O-[beta-D-Xyl-(1->4)-Rib-ol-P-Rib-ol-P-3-beta-D-GalNAc-(1->3)-beta-D-GlcNAc-(1->4)-(O-6-P-alpha-D-Man)]-Thr-[protein] + UDP-alpha-D-glucuronate = 3-O-[beta-D-GlcA-(1->3)-beta-D-Xyl-(1->4)-Rib-ol-P-Rib-ol-P-3-beta-D-GalNAc-(1->3)-beta-D-GlcNAc-(1->4)-(O-6-P-alpha-D-Man)]-Thr-[protein] + UDP + H(+) [RHEA:46860]
Member: polypeptide N-acetylgalactosaminyltransferase (EC 2.4.1.41). Genes: ENSSDUG00000001439.1 (A0A3B4T6X1), ENSSDUG00000004744.1 (A0A3B4TK80), ENSSDUG00000004760.1 (A0A3B4TKR9), ENSSDUG00000006622.1 (A0A3B4TTK9), ENSSDUG00000010344.1 (A0A3B4U6I4), ENSSDUG00000011358.1 (A0A3B4UB20), ENSSDUG00000014991.1 (A0A3B4UQI4), ENSSDUG00000019327.1 (A0A3B4V7A6)
  L-threonyl-[protein] + UDP-N-acetyl-alpha-D-galactosamine = a 3-O-[N-acetyl-alpha-D-galactosaminyl]-L-threonyl-[protein] + UDP + H(+) [RHEA:52424]
  L-seryl-[protein] + UDP-N-acetyl-alpha-D-galactosamine = a 3-O-[N-acetyl-alpha-D-galactosaminyl]-L-seryl-[protein] + UDP + H(+) [RHEA:23956]
Member: ditrans,polycis-polyprenyl diphosphate synthase [(2E,6E)-farnesyl diphosphate specific] (EC 2.5.1.87). Genes: ENSSDUG00000001030.1 (A0A3B4T581)
  n isopentenyl diphosphate + (2E,6E)-farnesyl diphosphate = a di-trans,poly-cis-polyprenyl diphosphate + n diphosphate [RHEA:53008]
Member: dolichyl-phosphate-mannose--protein mannosyltransferase (EC 2.4.1.109). Genes: ENSSDUG00000004165.1 (A0A3B4THG8), ENSSDUG00000018888.1 (A0A3B4V5R2)
  a di-trans,poly-cis-dolichyl beta-D-mannosyl phosphate + L-threonyl-[protein] = 3-O-(alpha-D-mannosyl)-L-threonyl-[protein] + a di-trans,poly-cis-dolichyl phosphate + H(+) [RHEA:53396]
  a di-trans,poly-cis-dolichyl beta-D-mannosyl phosphate + L-seryl-[protein] = 3-O-(alpha-D-mannosyl)-L-seryl-[protein] + a di-trans,poly-cis-dolichyl phosphate + H(+) [RHEA:17377]
Member: D-ribitol-5-phosphate cytidylyltransferase (EC 2.7.7.40). Genes: ENSSDUG00000000730.1 (A0A3B4T4L1)
  D-ribulose 5-phosphate + CTP + H(+) = CDP-D-ribulose + diphosphate [RHEA:53612]
  D-ribose 5-phosphate + CTP + H(+) = CDP-D-ribose + diphosphate [RHEA:53872]
  D-ribitol 5-phosphate + CTP + H(+) = CDP-L-ribitol + diphosphate [RHEA:12456]
Member. Genes: ENSSDUG00000001159.1 (A0A3B4T653)
  3-O-(alpha-D-mannosyl)-L-threonyl-[protein] + UDP-N-acetyl-alpha-D-glucosamine = 3-O-(N-acetyl-beta-D-glucosaminyl-(1->2)-alpha-D-mannosyl)-L-threonyl-[protein] + UDP + H(+) [RHEA:54128]
Member. Genes: ENSSDUG00000009754.1 (A0A3B4U4B9)
  an N-acetyl-alpha-neuraminyl-(2->3)-beta-D-galactosyl-(1->4)-N-acetyl-beta-D-glucosaminyl derivative + GDP-beta-L-fucose = an alpha-Neu5Ac-(2->3)-beta-D-Gal-(1->4)-[alpha-L-Fuc-(1->3)]-beta-D-GlcNAc derivative + GDP + H(+) [RHEA:56076]
Member: 4-galactosyl-N-acetylglucosaminide 3-alpha-L-fucosyltransferase (EC 2.4.1.152). Genes: ENSSDUG00000001739.1 (A0A3B4T857)
  an N-acetyl-alpha-neuraminyl-(2->3)-beta-D-galactosyl-(1->4)-N-acetyl-beta-D-glucosaminyl derivative + GDP-beta-L-fucose = an alpha-Neu5Ac-(2->3)-beta-D-Gal-(1->4)-[alpha-L-Fuc-(1->3)]-beta-D-GlcNAc derivative + GDP + H(+) [RHEA:56076]
  a beta-D-galactosyl-(1->4)-N-acetyl-beta-D-glucosaminyl derivative + GDP-beta-L-fucose = a beta-D-galactosyl-(1->4)-[alpha-L-fucosyl-(1->3)]-N-acetyl-beta-D-glucosaminyl derivative + GDP + H(+) [RHEA:14257]
  a neolactoside nLc4Cer + GDP-beta-L-fucose = a neolactoside III(3)-alpha-Fuc-nLc4Cer + GDP + H(+) [RHEA:48376]
  an alpha-Neu5Ac-(2->3)-beta-D-Gal-(1->4)-beta-D-GlcNAc-(1->3)-beta-D-Gal-(1->4)-beta-D-GlcNAc derivative + GDP-beta-L-fucose = an alpha-Neu5Ac-(2->3)-beta-D-Gal-(1->4)-beta-D-GlcNAc-(1->3)-beta-D-Gal-(1->4)-[alpha-L-Fuc-(1->3)]-beta-D-GlcNAc derivative + GDP + H(+) [RHEA:68044]
  alpha-D-galactosyl-(1->3)-beta-D-galactosyl-(1->4)-N-acetyl-beta-D-glucosaminyl-(1->3)-beta-D-galactosyl-(1->4)-beta-D-glucosyl-(1<->1')-ceramide + GDP-beta-L-fucose = a neolactoside IV(3)-alpha-Gal,III(3)-alpha-Fuc-nLc4Cer + GDP + H(+) [RHEA:48380]
  an alpha-L-Fuc-(1->2)-beta-D-Gal-(1->4)-beta-D-GlcNAc derivative + GDP-beta-L-fucose = an alpha-L-Fuc-(1->2)-beta-D-Gal-(1->4)-[alpha-L-Fuc-(1->3)]-beta-D-GlcNAc derivative + GDP + H(+) [RHEA:77191]
  alpha-N-glycoloylneuraminosyl-(2->3)-beta-D-galactosyl-(1->4)-N-acetyl-beta-D-glucosaminyl-(1->3)-beta-D-galactosyl-(1->4)-N-acetyl-beta-D-glucosaminyl-(1->3)-beta-D-galactosyl-(1->4)-beta-D-glucosyl-(1<->1')-ceramide + GDP-beta-L-fucose = alpha-N-glycoloylneuraminosyl-(2->3)-beta-D-galactosyl-(1->4)-N-acetyl-beta-D-glucosaminyl-(1->3)-beta-D-galactosyl-(1->4)-[alpha-L-fucosyl-(1->3)]-N-acetyl-beta-D-glucosaminyl-(1->3)-beta-D-galactosyl-(1->4)-beta-D-glucosyl-(1<->1')-ceramide + GDP + H(+) [RHEA:48388]
  beta-D-Gal-(1->4)-beta-D-GlcNAc-(1->3)-beta-D-Gal-(1->4)-D-Glc + GDP-beta-L-fucose = beta-D-Gal-(1->4)-[alpha-L-Fuc-(1->3)]-beta-D-GlcNAc-(1->3)-beta-D-Gal-(1->4)-D-Glc + GDP + H(+) [RHEA:77187]
Member: 4-galactosyl-N-acetylglucosaminide 3-alpha-L-fucosyltransferase (EC 2.4.1.152). Genes: ENSSDUG00000007104.1 (A0A3B4TVA6)
  an N-acetyl-alpha-neuraminyl-(2->3)-beta-D-galactosyl-(1->4)-N-acetyl-beta-D-glucosaminyl derivative + GDP-beta-L-fucose = an alpha-Neu5Ac-(2->3)-beta-D-Gal-(1->4)-[alpha-L-Fuc-(1->3)]-beta-D-GlcNAc derivative + GDP + H(+) [RHEA:56076]
  a beta-D-galactosyl-(1->4)-N-acetyl-beta-D-glucosaminyl derivative + GDP-beta-L-fucose = a beta-D-galactosyl-(1->4)-[alpha-L-fucosyl-(1->3)]-N-acetyl-beta-D-glucosaminyl derivative + GDP + H(+) [RHEA:14257]
  a neolactoside nLc4Cer + GDP-beta-L-fucose = a neolactoside III(3)-alpha-Fuc-nLc4Cer + GDP + H(+) [RHEA:48376]
  an alpha-Neu5Ac-(2->3)-beta-D-Gal-(1->4)-beta-D-GlcNAc-(1->3)-beta-D-Gal-(1->4)-beta-D-GlcNAc derivative + GDP-beta-L-fucose = an alpha-Neu5Ac-(2->3)-beta-D-Gal-(1->4)-beta-D-GlcNAc-(1->3)-beta-D-Gal-(1->4)-[alpha-L-Fuc-(1->3)]-beta-D-GlcNAc derivative + GDP + H(+) [RHEA:68044]
  beta-D-Gal-(1->4)-beta-D-GlcNAc-(1->3)-beta-D-Gal-(1->4)-D-Glc + GDP-beta-L-fucose = beta-D-Gal-(1->4)-[alpha-L-Fuc-(1->3)]-beta-D-GlcNAc-(1->3)-beta-D-Gal-(1->4)-D-Glc + GDP + H(+) [RHEA:77187]
  alpha-N-glycoloylneuraminosyl-(2->3)-beta-D-galactosyl-(1->4)-N-acetyl-beta-D-glucosaminyl-(1->3)-beta-D-galactosyl-(1->4)-N-acetyl-beta-D-glucosaminyl-(1->3)-beta-D-galactosyl-(1->4)-beta-D-glucosyl-(1<->1')-ceramide + GDP-beta-L-fucose = alpha-N-glycoloylneuraminosyl-(2->3)-beta-D-galactosyl-(1->4)-N-acetyl-beta-D-glucosaminyl-(1->3)-beta-D-galactosyl-(1->4)-[alpha-L-fucosyl-(1->3)]-N-acetyl-beta-D-glucosaminyl-(1->3)-beta-D-galactosyl-(1->4)-beta-D-glucosyl-(1<->1')-ceramide + GDP + H(+) [RHEA:48388]
  an alpha-L-Fuc-(1->2)-beta-D-Gal-(1->4)-beta-D-GlcNAc derivative + GDP-beta-L-fucose = an alpha-L-Fuc-(1->2)-beta-D-Gal-(1->4)-[alpha-L-Fuc-(1->3)]-beta-D-GlcNAc derivative + GDP + H(+) [RHEA:77191]
  alpha-D-galactosyl-(1->3)-beta-D-galactosyl-(1->4)-N-acetyl-beta-D-glucosaminyl-(1->3)-beta-D-galactosyl-(1->4)-beta-D-glucosyl-(1<->1')-ceramide + GDP-beta-L-fucose = a neolactoside IV(3)-alpha-Gal,III(3)-alpha-Fuc-nLc4Cer + GDP + H(+) [RHEA:48380]
Member: 4-galactosyl-N-acetylglucosaminide 3-alpha-L-fucosyltransferase (EC 2.4.1.152). Genes: ENSSDUG00000001785.1 (A0A3B4T879)
  an N-acetyl-alpha-neuraminyl-(2->3)-beta-D-galactosyl-(1->4)-N-acetyl-beta-D-glucosaminyl derivative + GDP-beta-L-fucose = an alpha-Neu5Ac-(2->3)-beta-D-Gal-(1->4)-[alpha-L-Fuc-(1->3)]-beta-D-GlcNAc derivative + GDP + H(+) [RHEA:56076]
  a beta-D-galactosyl-(1->4)-N-acetyl-beta-D-glucosaminyl derivative + GDP-beta-L-fucose = a beta-D-galactosyl-(1->4)-[alpha-L-fucosyl-(1->3)]-N-acetyl-beta-D-glucosaminyl derivative + GDP + H(+) [RHEA:14257]
  an alpha-Neu5Ac-(2->3)-beta-D-Gal-(1->4)-beta-D-GlcNAc-(1->3)-beta-D-Gal-(1->4)-beta-D-GlcNAc derivative + GDP-beta-L-fucose = an alpha-Neu5Ac-(2->3)-beta-D-Gal-(1->4)-beta-D-GlcNAc-(1->3)-beta-D-Gal-(1->4)-[alpha-L-Fuc-(1->3)]-beta-D-GlcNAc derivative + GDP + H(+) [RHEA:68044]
  a neolactoside nLc4Cer + GDP-beta-L-fucose = a neolactoside III(3)-alpha-Fuc-nLc4Cer + GDP + H(+) [RHEA:48376]
  alpha-D-galactosyl-(1->3)-beta-D-galactosyl-(1->4)-N-acetyl-beta-D-glucosaminyl-(1->3)-beta-D-galactosyl-(1->4)-beta-D-glucosyl-(1<->1')-ceramide + GDP-beta-L-fucose = a neolactoside IV(3)-alpha-Gal,III(3)-alpha-Fuc-nLc4Cer + GDP + H(+) [RHEA:48380]
  alpha-N-glycoloylneuraminosyl-(2->3)-beta-D-galactosyl-(1->4)-N-acetyl-beta-D-glucosaminyl-(1->3)-beta-D-galactosyl-(1->4)-N-acetyl-beta-D-glucosaminyl-(1->3)-beta-D-galactosyl-(1->4)-beta-D-glucosyl-(1<->1')-ceramide + GDP-beta-L-fucose = alpha-N-glycoloylneuraminosyl-(2->3)-beta-D-galactosyl-(1->4)-N-acetyl-beta-D-glucosaminyl-(1->3)-beta-D-galactosyl-(1->4)-[alpha-L-fucosyl-(1->3)]-N-acetyl-beta-D-glucosaminyl-(1->3)-beta-D-galactosyl-(1->4)-beta-D-glucosyl-(1<->1')-ceramide + GDP + H(+) [RHEA:48388]
  an alpha-L-Fuc-(1->2)-beta-D-Gal-(1->4)-beta-D-GlcNAc derivative + GDP-beta-L-fucose = an alpha-L-Fuc-(1->2)-beta-D-Gal-(1->4)-[alpha-L-Fuc-(1->3)]-beta-D-GlcNAc derivative + GDP + H(+) [RHEA:77191]
  beta-D-Gal-(1->4)-beta-D-GlcNAc-(1->3)-beta-D-Gal-(1->4)-D-Glc + GDP-beta-L-fucose = beta-D-Gal-(1->4)-[alpha-L-Fuc-(1->3)]-beta-D-GlcNAc-(1->3)-beta-D-Gal-(1->4)-D-Glc + GDP + H(+) [RHEA:77187]
Member: 4-galactosyl-N-acetylglucosaminide 3-alpha-L-fucosyltransferase (EC 2.4.1.152). Genes: ENSSDUG00000007064.1 (A0A3B4TTP6)
  an N-acetyl-alpha-neuraminyl-(2->3)-beta-D-galactosyl-(1->4)-N-acetyl-beta-D-glucosaminyl derivative + GDP-beta-L-fucose = an alpha-Neu5Ac-(2->3)-beta-D-Gal-(1->4)-[alpha-L-Fuc-(1->3)]-beta-D-GlcNAc derivative + GDP + H(+) [RHEA:56076]
  a beta-D-galactosyl-(1->4)-N-acetyl-beta-D-glucosaminyl derivative + GDP-beta-L-fucose = a beta-D-galactosyl-(1->4)-[alpha-L-fucosyl-(1->3)]-N-acetyl-beta-D-glucosaminyl derivative + GDP + H(+) [RHEA:14257]
  an alpha-Neu5Ac-(2->3)-beta-D-Gal-(1->4)-beta-D-GlcNAc-(1->3)-beta-D-Gal-(1->4)-beta-D-GlcNAc derivative + GDP-beta-L-fucose = an alpha-Neu5Ac-(2->3)-beta-D-Gal-(1->4)-beta-D-GlcNAc-(1->3)-beta-D-Gal-(1->4)-[alpha-L-Fuc-(1->3)]-beta-D-GlcNAc derivative + GDP + H(+) [RHEA:68044]
  a neolactoside nLc4Cer + GDP-beta-L-fucose = a neolactoside III(3)-alpha-Fuc-nLc4Cer + GDP + H(+) [RHEA:48376]
  alpha-N-glycoloylneuraminosyl-(2->3)-beta-D-galactosyl-(1->4)-N-acetyl-beta-D-glucosaminyl-(1->3)-beta-D-galactosyl-(1->4)-N-acetyl-beta-D-glucosaminyl-(1->3)-beta-D-galactosyl-(1->4)-beta-D-glucosyl-(1<->1')-ceramide + GDP-beta-L-fucose = alpha-N-glycoloylneuraminosyl-(2->3)-beta-D-galactosyl-(1->4)-N-acetyl-beta-D-glucosaminyl-(1->3)-beta-D-galactosyl-(1->4)-[alpha-L-fucosyl-(1->3)]-N-acetyl-beta-D-glucosaminyl-(1->3)-beta-D-galactosyl-(1->4)-beta-D-glucosyl-(1<->1')-ceramide + GDP + H(+) [RHEA:48388]
  an alpha-L-Fuc-(1->2)-beta-D-Gal-(1->4)-beta-D-GlcNAc derivative + GDP-beta-L-fucose = an alpha-L-Fuc-(1->2)-beta-D-Gal-(1->4)-[alpha-L-Fuc-(1->3)]-beta-D-GlcNAc derivative + GDP + H(+) [RHEA:77191]
  beta-D-Gal-(1->4)-beta-D-GlcNAc-(1->3)-beta-D-Gal-(1->4)-D-Glc + GDP-beta-L-fucose = beta-D-Gal-(1->4)-[alpha-L-Fuc-(1->3)]-beta-D-GlcNAc-(1->3)-beta-D-Gal-(1->4)-D-Glc + GDP + H(+) [RHEA:77187]
  alpha-D-galactosyl-(1->3)-beta-D-galactosyl-(1->4)-N-acetyl-beta-D-glucosaminyl-(1->3)-beta-D-galactosyl-(1->4)-beta-D-glucosyl-(1<->1')-ceramide + GDP-beta-L-fucose = a neolactoside IV(3)-alpha-Gal,III(3)-alpha-Fuc-nLc4Cer + GDP + H(+) [RHEA:48380]
Member: 4-galactosyl-N-acetylglucosaminide 3-alpha-L-fucosyltransferase (EC 2.4.1.152). Genes: ENSSDUG00000014616.1 (A0A3B4UNM1)
  an N-acetyl-alpha-neuraminyl-(2->3)-beta-D-galactosyl-(1->4)-N-acetyl-beta-D-glucosaminyl derivative + GDP-beta-L-fucose = an alpha-Neu5Ac-(2->3)-beta-D-Gal-(1->4)-[alpha-L-Fuc-(1->3)]-beta-D-GlcNAc derivative + GDP + H(+) [RHEA:56076]
  a beta-D-galactosyl-(1->4)-N-acetyl-beta-D-glucosaminyl derivative + GDP-beta-L-fucose = a beta-D-galactosyl-(1->4)-[alpha-L-fucosyl-(1->3)]-N-acetyl-beta-D-glucosaminyl derivative + GDP + H(+) [RHEA:14257]
  an alpha-Neu5Ac-(2->3)-beta-D-Gal-(1->4)-beta-D-GlcNAc-(1->3)-beta-D-Gal-(1->4)-beta-D-GlcNAc derivative + GDP-beta-L-fucose = an alpha-Neu5Ac-(2->3)-beta-D-Gal-(1->4)-beta-D-GlcNAc-(1->3)-beta-D-Gal-(1->4)-[alpha-L-Fuc-(1->3)]-beta-D-GlcNAc derivative + GDP + H(+) [RHEA:68044]
  a neolactoside nLc4Cer + GDP-beta-L-fucose = a neolactoside III(3)-alpha-Fuc-nLc4Cer + GDP + H(+) [RHEA:48376]
  an alpha-L-Fuc-(1->2)-beta-D-Gal-(1->4)-beta-D-GlcNAc derivative + GDP-beta-L-fucose = an alpha-L-Fuc-(1->2)-beta-D-Gal-(1->4)-[alpha-L-Fuc-(1->3)]-beta-D-GlcNAc derivative + GDP + H(+) [RHEA:77191]
  beta-D-Gal-(1->4)-beta-D-GlcNAc-(1->3)-beta-D-Gal-(1->4)-D-Glc + GDP-beta-L-fucose = beta-D-Gal-(1->4)-[alpha-L-Fuc-(1->3)]-beta-D-GlcNAc-(1->3)-beta-D-Gal-(1->4)-D-Glc + GDP + H(+) [RHEA:77187]
  alpha-D-galactosyl-(1->3)-beta-D-galactosyl-(1->4)-N-acetyl-beta-D-glucosaminyl-(1->3)-beta-D-galactosyl-(1->4)-beta-D-glucosyl-(1<->1')-ceramide + GDP-beta-L-fucose = a neolactoside IV(3)-alpha-Gal,III(3)-alpha-Fuc-nLc4Cer + GDP + H(+) [RHEA:48380]
  alpha-N-glycoloylneuraminosyl-(2->3)-beta-D-galactosyl-(1->4)-N-acetyl-beta-D-glucosaminyl-(1->3)-beta-D-galactosyl-(1->4)-N-acetyl-beta-D-glucosaminyl-(1->3)-beta-D-galactosyl-(1->4)-beta-D-glucosyl-(1<->1')-ceramide + GDP-beta-L-fucose = alpha-N-glycoloylneuraminosyl-(2->3)-beta-D-galactosyl-(1->4)-N-acetyl-beta-D-glucosaminyl-(1->3)-beta-D-galactosyl-(1->4)-[alpha-L-fucosyl-(1->3)]-N-acetyl-beta-D-glucosaminyl-(1->3)-beta-D-galactosyl-(1->4)-beta-D-glucosyl-(1<->1')-ceramide + GDP + H(+) [RHEA:48388]
Member: 4-galactosyl-N-acetylglucosaminide 3-alpha-L-fucosyltransferase (EC 2.4.1.152). Genes: ENSSDUG00000018788.1 (A0A3B4V767)
  an N-acetyl-alpha-neuraminyl-(2->3)-beta-D-galactosyl-(1->4)-N-acetyl-beta-D-glucosaminyl derivative + GDP-beta-L-fucose = an alpha-Neu5Ac-(2->3)-beta-D-Gal-(1->4)-[alpha-L-Fuc-(1->3)]-beta-D-GlcNAc derivative + GDP + H(+) [RHEA:56076]
  a beta-D-galactosyl-(1->4)-N-acetyl-beta-D-glucosaminyl derivative + GDP-beta-L-fucose = a beta-D-galactosyl-(1->4)-[alpha-L-fucosyl-(1->3)]-N-acetyl-beta-D-glucosaminyl derivative + GDP + H(+) [RHEA:14257]
  an alpha-Neu5Ac-(2->3)-beta-D-Gal-(1->4)-beta-D-GlcNAc-(1->3)-beta-D-Gal-(1->4)-beta-D-GlcNAc derivative + GDP-beta-L-fucose = an alpha-Neu5Ac-(2->3)-beta-D-Gal-(1->4)-beta-D-GlcNAc-(1->3)-beta-D-Gal-(1->4)-[alpha-L-Fuc-(1->3)]-beta-D-GlcNAc derivative + GDP + H(+) [RHEA:68044]
  an alpha-Neu5Ac-(2->3)-beta-D-Gal-(1->4)-beta-D-GlcNAc6S derivative + GDP-beta-L-fucose = an alpha-Neu5Ac-(2->3)-beta-D-Gal-(1->4)-[alpha-L-Fuc-(1->3)]-beta-D-GlcNAc6S derivative + GDP + H(+) [RHEA:62004]
Member. Genes: ENSSDUG00000002365.1 (A0A3B4TAR0), ENSSDUG00000013603.1 (A0A3B4ULX3)
  N(4)-(alpha-D-Man-(1->2)-alpha-D-Man-(1->2)-alpha-D-Man-(1->3)-[alpha-D-Man-(1->2)-alpha-D-Man-(1->3)-[alpha-D-Man-(1->2)-alpha-D-Man-(1->6)]-alpha-D-Man-(1->6)]-beta-D-Man-(1->4)-beta-D-GlcNAc-(1->4)-beta-D-GlcNAc)-L-asparaginyl-[protein] (N-glucan mannose isomer 9A1,2,3B1,2,3) + UDP-alpha-D-glucose = N(4)-(alpha-D-Glc-(1->3)-alpha-D-Man-(1->2)-alpha-D-Man-(1->2)-alpha-D-Man-(1->3)-[alpha-D-Man-(1->2)-alpha-D-Man-(1->3)-[alpha-D-Man-(1->2)-alpha-D-Man-(1->6)]-alpha-D-Man-(1->6)]-beta-D-Man-(1->4)-beta-D-GlcNAc-(1->4)-beta-D-GlcNAc)-L-asparaginyl-[protein] + UDP + H(+) [RHEA:61304]
Member: peptide-O-fucosyltransferase (EC 2.4.1.221). Genes: ENSSDUG00000007566.1 (A0A3B4TWC6), ENSSDUG00000014252.1 (A0A3B4UP91)
  L-seryl-[protein] + GDP-beta-L-fucose = 3-O-(alpha-L-fucosyl)-L-seryl-[protein] + GDP + H(+) [RHEA:63644]
  L-threonyl-[protein] + GDP-beta-L-fucose = 3-O-(alpha-L-fucosyl)-L-threonyl-[protein] + GDP + H(+) [RHEA:70491]
Member: peptide-O-fucosyltransferase (EC 2.4.1.221). Genes: ENSSDUG00000006617.1 (A0A3B4TRS8)
  L-threonyl-[protein] + GDP-beta-L-fucose = 3-O-(alpha-L-fucosyl)-L-threonyl-[protein] + GDP + H(+) [RHEA:70491]
  L-seryl-[protein] + GDP-beta-L-fucose = 3-O-(alpha-L-fucosyl)-L-seryl-[protein] + GDP + H(+) [RHEA:63644]
Member: polyprenal reductase (EC 1.3.1.94); 3-oxo-5alpha-steroid 4-dehydrogenase (NADP(+)) (EC 1.3.1.22). Genes: ENSSDUG00000022865.1 (A0A3B4VMJ1)
  a di-trans,poly-cis-dolichal + NADP(+) = a di-trans,poly-cis-polyprenal + NADPH + H(+) [RHEA:80727]
  17beta-hydroxy-5alpha-androstan-3-one + NADP(+) = testosterone + NADPH + H(+) [RHEA:50820]
  a 3-oxo-5alpha-steroid + NADP(+) = a 3-oxo-Delta(4)-steroid + NADPH + H(+) [RHEA:54384]
  androst-4-ene-3,17-dione + NADPH + H(+) = 5alpha-androstan-3,17-dione + NADP(+) [RHEA:50816]
Other members. Genes: ENSSDUG00000000286.1 (A0A3B4T321), ENSSDUG00000000634.1 (A0A3B4T458), ENSSDUG00000000868.1 (A0A3B4T4N4), ENSSDUG00000000918.1 (A0A3B4T4V4), ENSSDUG00000001631.1 (A0A3B4T7M3), ENSSDUG00000002014.1 (A0A3B4T914), ENSSDUG00000003171.1 (A0A3B4TDQ5), ENSSDUG00000003249.1 (A0A3B4TE74), ENSSDUG00000003423.1 (A0A3B4TF19), ENSSDUG00000004403.1 (A0A3B4TIZ8), ENSSDUG00000004920.1 (A0A3B4TL40), ENSSDUG00000005485.1 (A0A3B4TN76), ENSSDUG00000006622.1 (A0A3B4TS24), ENSSDUG00000007161.1 (A0A3B4TUM9), ENSSDUG00000007400.1 (A0A3B4TV42), ENSSDUG00000007783.1 (A0A3B4TWM2), ENSSDUG00000008228.1 (A0A3B4TZ54), ENSSDUG00000008312.1 (A0A3B4TZC4), ENSSDUG00000008275.1 (A0A3B4TZG5), ENSSDUG00000009172.1 (A0A3B4U406), ENSSDUG00000009589.1 (A0A3B4U4T6), ENSSDUG00000011102.1 (A0A3B4U9A5), ENSSDUG00000011085.1 (A0A3B4UA01), ENSSDUG00000011264.1 (A0A3B4UCK0), ENSSDUG00000014450.1 (A0A3B4UNG7), ENSSDUG00000018108.1 (A0A3B4V2L6), ENSSDUG00000018149.1 (A0A3B4V2T1), ENSSDUG00000018255.1 (A0A3B4V384), ENSSDUG00000020574.1 (A0A3B4VCW9), ENSSDUG00000021676.1 (A0A3B4VGX9), ENSSDUG00000022100.1 (A0A3B4VIA2), ENSSDUG00000022111.1 (A0A3B4VJH4), ENSSDUG00000021651.1 (A0A3B4VJU7), ENSSDUG00000023317.1 (A0A3B4VN68), ENSSDUG00000023396.1 (A0A3B4VPT0)

Pathway: protein glycosylation (protein modification) in Seriola dumerili.
